N-acetylneuraminate metabolism in Hyunsoonleella pacifica

Class: Amino-sugar metabolism. Proteins placed by automatic annotation (unreviewed entries).

Member: N-acylneuraminate cytidylyltransferase (EC 2.7.7.43). Genes: EYD46_00150 (A0A4Q9FR84)
  an N-acylneuraminate + CTP = a CMP-N-acyl-beta-neuraminate + diphosphate [RHEA:11344]
